Pathway: Tryptophan metabolism - Cuniculiplasma divulgatum
KEGG pathway cdiv00380
Organism: Cuniculiplasma divulgatum (Prokaryotes > Archaea > Thermoplasmatota > Cuniculiplasma)
Genes are placed on KEGG's reference pathway by orthology. The organism may not use every step.
Class: Metabolism > Amino acid metabolism

Reactions
3-Hydroxyanthranilate => Cinnavalininate. 2 3-Hydroxyanthranilate + 4 Oxygen <=> Cinnavalininate + 2 Superoxide + 2 Hydrogen peroxide + 2 H+ (R02670, EC 1.11.1.21). Catalysed by catalase-peroxidase: CPM_0104.
2-Oxoadipate => Glutaryl-CoA. 2-Oxoadipate + CoA + NAD+ <=> Glutaryl-CoA + CO2 + NADH + H+ (R01933, EC 1.2.1.-). Catalysed by dihydrolipoyl dehydrogenase: CPM_0087, CPM_0219.
Acetoacetyl-CoA => Acetyl-CoA. 2 Acetyl-CoA <=> CoA + Acetoacetyl-CoA (R00238, EC 2.3.1.9). Catalysed by acetyl-CoA C-acetyltransferase: CPM_0195, CPM_0852, CPM_1362.
